A KEGG organism pathway
Organism: Enterococcus saigonensis (Prokaryotes > Bacteria > Bacilli > Enterococcus)
Projected from a reference pathway through KEGG orthologs, so not all of it need apply to this organism.

## Reaction sequence 1
1) D-Galactose <=> alpha-D-Galactose (R10619, EC 5.1.3.3). Catalysed by aldose 1-epimerase: galM (EsVE80_16800).
2) alpha-D-Galactose => alpha-D-Galactose 1-phosphate. ATP + alpha-D-Galactose <=> ADP + alpha-D-Galactose 1-phosphate (R01092, EC 2.7.1.6). Catalysed by galactokinase: galK (EsVE80_10510).
3) alpha-D-Galactose 1-phosphate + UDP-glucose <=> UDP-alpha-D-galactose + D-Glucose 1-phosphate. UDP-glucose + alpha-D-Galactose 1-phosphate <=> D-Glucose 1-phosphate + UDP-alpha-D-galactose (R00955, EC 2.7.7.12). Catalysed by UDPglucose--hexose-1-phosphate uridylyltransferase: galT (EsVE80_10530).
4) UDP-alpha-D-galactose <=> UDP-glucose. UDP-glucose <=> UDP-alpha-D-galactose (R00291, EC 5.1.3.2). Catalysed by UDP-glucose 4-epimerase: galE3 (EsVE80_10520).

## Further reactions
  D-Tagatose 6-phosphate <=> D-Tagatose 1,6-bisphosphate. D-Tagatose 6-phosphate + ATP <=> D-Tagatose 1,6-bisphosphate + ADP (R03236, EC 2.7.1.11, 2.7.1.144). Catalysed by 6-phosphofructokinase 1: pfkA (EsVE80_15950); tagatose 6-phosphate kinase: lacC2 (EsVE80_10770).
  D-Tagatose 1,6-bisphosphate <=> Glycerone phosphate + D-Glyceraldehyde 3-phosphate (R01069, EC 4.1.2.40). Catalysed by tagatose 1,6-diphosphate aldolase: lacD2_1 (EsVE80_05520), lacD2_2 (EsVE80_10780).
  D-Tagatose 6-phosphate <=> D-Tagatose 1,6-bisphosphate. CTP + D-Tagatose 6-phosphate <=> CDP + D-Tagatose 1,6-bisphosphate (R03237, EC 2.7.1.11). Catalysed by 6-phosphofructokinase 1: pfkA.
  D-Tagatose 6-phosphate <=> D-Tagatose 1,6-bisphosphate. UTP + D-Tagatose 6-phosphate <=> UDP + D-Tagatose 1,6-bisphosphate (R03238, EC 2.7.1.11). Catalysed by 6-phosphofructokinase 1: pfkA.
  D-Tagatose 6-phosphate <=> D-Tagatose 1,6-bisphosphate. ITP + D-Tagatose 6-phosphate <=> IDP + D-Tagatose 1,6-bisphosphate (R03239, EC 2.7.1.11). Catalysed by 6-phosphofructokinase 1: pfkA.
  alpha-D-Glucose <=> alpha-D-Glucose 6-phosphate. ATP + alpha-D-Glucose <=> ADP + alpha-D-Glucose 6-phosphate (R01786, EC 2.7.1.2). Catalysed by glucokinase: glcK_1 (EsVE80_08170), glcK_2 (EsVE80_10470).
  Lactose => Lactose 6'-phosphate. Protein N(pi)-phospho-L-histidine + Lactose <=> Protein histidine + Lactose 6'-phosphate (R04393, EC 2.7.1.207). Catalysed by lactose PTS system EIIA component: lacF (EsVE80_18900); lactose PTS system EIICB component: lacE (EsVE80_18890).
  Lactose 6'-phosphate => D-Galactose 6-phosphate. Lactose 6'-phosphate + H2O <=> beta-D-Glucose + D-Galactose 6-phosphate (R03256, EC 3.2.1.85). Catalysed by 6-phospho-beta-galactosidase: lacG (EsVE80_18910).
  D-Galactose 6-phosphate <=> D-Tagatose 6-phosphate (R03240, EC 5.3.1.26). Catalysed by galactose-6-phosphate isomerase: lacA_1 (EsVE80_10750), lacB_1 (EsVE80_10760), lacB_2 (EsVE80_20920), lacA_2 (EsVE80_20930).
  Galactan => D-Galactose. Galactan + H2O <=> D-Galactose + Galactan (R01105, EC 3.2.1.23). Catalysed by beta-galactosidase: EsVE80_00830.
  alpha-D-Galactosyl-(1->3)-1D-myo-inositol <=> D-Galactose + myo-Inositol. alpha-D-Galactosyl-(1->3)-1D-myo-inositol + H2O <=> myo-Inositol + D-Galactose (R01194, EC 3.2.1.22). Catalysed by alpha-galactosidase: galA2 (EsVE80_18640).
  Raffinose => Sucrose. Raffinose + H2O <=> D-Galactose + Sucrose (R01103, EC 3.2.1.22). Catalysed by alpha-galactosidase: galA2.
  Sucrose => D-Glucose + D-Fructose. Sucrose + H2O <=> D-Fructose + D-Glucose (R00801, EC 3.2.1.10, 3.2.1.20). Catalysed by oligo-1,6-glucosidase: EsVE80_17290, EsVE80_17300; alpha-glucosidase: EsVE80_19580.
  Melibiose => D-Galactose + D-Glucose. Melibiose + H2O <=> D-Galactose + D-Glucose (R01101, EC 3.2.1.22). Catalysed by alpha-galactosidase: galA2.
  Stachyose => D-Galactose + Raffinose. Stachyose + H2O <=> Raffinose + D-Galactose (R03634, EC 3.2.1.22). Catalysed by alpha-galactosidase: galA2.
  D-Gal alpha 1->6D-Gal alpha 1->6D-Glucose => Melibiose + D-Galactose. D-Gal alpha 1->6D-Gal alpha 1->6D-Glucose + H2O <=> D-Galactose + Melibiose (R05549, EC 3.2.1.22). Catalysed by alpha-galactosidase: galA2.
  D-Glucose 1-phosphate <=> UDP-glucose. UTP + D-Glucose 1-phosphate <=> Diphosphate + UDP-glucose (R00289, EC 2.7.7.9). Catalysed by UTP--glucose-1-phosphate uridylyltransferase: galU (EsVE80_08850).
  D-Glucose 1-phosphate <=> alpha-D-Glucose 6-phosphate (R00959, EC 5.4.2.2). Catalysed by phosphoglucomutase: EsVE80_00250, pgm2 (EsVE80_09050).
  3-beta-D-Galactosyl-sn-glycerol <=> Glycerol + D-Galactose. 3-beta-D-Galactosyl-sn-glycerol + H2O <=> D-Galactose + Glycerol (R01104, EC 3.2.1.22). Catalysed by alpha-galactosidase: galA2.
  Epimelibiose <=> D-Mannose + D-Galactose. Epimelibiose + H2O <=> D-Mannose + D-Galactose (R01329, EC 3.2.1.22). Catalysed by alpha-galactosidase: galA2.
  Melibiitol <=> D-Sorbitol + D-Galactose. Melibiitol + H2O <=> D-Sorbitol + D-Galactose (R02926, EC 3.2.1.22). Catalysed by alpha-galactosidase: galA2.
  N-Acetyl-D-galactosamine => N-Acetyl-D-galactosamine 6-phosphate. N-Acetyl-D-galactosamine + Protein N(pi)-phospho-L-histidine <=> N-Acetyl-D-galactosamine 6-phosphate + Protein histidine (R08366, EC 2.7.1.-). Catalysed by N-acetylgalactosamine PTS system EIIA component: EsVE80_19230; N-acetylgalactosamine PTS system EIIB component: EsVE80_19210; N-acetylgalactosamine PTS system EIIC component: EsVE80_19200; N-acetylgalactosamine PTS system EIID component: EsVE80_19190.
  D-Galactosamine 6-phosphate => D-Tagatose 6-phosphate. D-Galactosamine 6-phosphate + H2O <=> D-Tagatose 6-phosphate + Ammonia (R08365, EC 3.5.99.-). Catalysed by D-galactosamine 6-phosphate deaminase/isomerase: EsVE80_19170.
  D-Galactosamine => D-Galactosamine 6-phosphate. D-Galactosamine + Protein N(pi)-phospho-L-histidine <=> D-Galactosamine 6-phosphate + Protein histidine (R08367, EC 2.7.1.-). Catalysed by N-acetylgalactosamine PTS system EIIA component: EsVE80_19230.

Name of this pathway: Galactose metabolism - Enterococcus saigonensis
KEGG pathway esg00052
Class: Metabolism > Carbohydrate metabolism

## Modules complete in this genome
  Galactose degradation, Leloir pathway, galactose => alpha-D-glucose-1P (M00632)
  UDP-Gal biosynthesis, Gal => UDP-Gal (M00554)
